Organism: Lentibacillus halodurans. Proteins placed by automatic annotation (unreviewed entries).

Sub-pathway: L-tryptophan from chorismate
Step 1 of 5: anthranilate synthase (EC 4.1.3.27). Genes: trpE (SAMN04488072_106102, A0A1I0XWS5)
  chorismate + L-glutamine = anthranilate + pyruvate + L-glutamate + H(+) [RHEA:21732]
Step 2 of 5: anthranilate phosphoribosyltransferase (EC 2.4.2.18). Genes: trpD (SAMN04488072_106104, A0A1I0XX89)
  N-(5-phospho-beta-D-ribosyl)anthranilate + diphosphate = 5-phospho-alpha-D-ribose 1-diphosphate + anthranilate [RHEA:11768]
Step 3 of 5: phosphoribosylanthranilate isomerase (EC 5.3.1.24). Genes: trpF (SAMN04488072_106106, A0A1I0XZ71)
  N-(5-phospho-beta-D-ribosyl)anthranilate = 1-(2-carboxyphenylamino)-1-deoxy-D-ribulose 5-phosphate [RHEA:21540]
Step 4 of 5: indole-3-glycerol-phosphate synthase (EC 4.1.1.48). Genes: trpC (SAMN04488072_106105, A0A1I0XY97)
  1-(2-carboxyphenylamino)-1-deoxy-D-ribulose 5-phosphate + H(+) = (1S,2R)-1-C-(indol-3-yl)glycerol 3-phosphate + CO2 + H2O [RHEA:23476]
Step 5 of 5: tryptophan synthase (EC 4.2.1.20). Genes: trpB (SAMN04488072_106107, A0A1I0XX00), trpA (SAMN04488072_106108, A0A1I0XXB4)
  (1S,2R)-1-C-(indol-3-yl)glycerol 3-phosphate + L-serine = D-glyceraldehyde 3-phosphate + L-tryptophan + H2O [RHEA:10532]

Pathway: L-tryptophan biosynthesis (amino-acid biosynthesis) in Lentibacillus halodurans.
